MapMan bin: Coenzyme metabolism > chlorophyll metabolism > chlorophyll biosynthesis > magnesium-chelatase complex
Species: Oropetium thomaeum
Database: MapMan bin assignment (PLAZA 5.0)
Identifier: 7.13.1.1
Parent bin: Coenzyme metabolism > chlorophyll metabolism > chlorophyll biosynthesis
Child terms with annotated genes: Coenzyme metabolism > chlorophyll metabolism > chlorophyll biosynthesis > magnesium-chelatase complex > component CHLD (1); Coenzyme metabolism > chlorophyll metabolism > chlorophyll biosynthesis > magnesium-chelatase complex > component CHLH (1); Coenzyme metabolism > chlorophyll metabolism > chlorophyll biosynthesis > magnesium-chelatase complex > component CHLI (1)

Coenzyme metabolism > chlorophyll metabolism > chlorophyll biosynthesis > magnesium-chelatase complex > component CHLD (1):
Ot_Chr10_g17062

Coenzyme metabolism > chlorophyll metabolism > chlorophyll biosynthesis > magnesium-chelatase complex > component CHLH (1):
Ot_Chr6_g23838

Coenzyme metabolism > chlorophyll metabolism > chlorophyll biosynthesis > magnesium-chelatase complex > component CHLI (1):
Ot_Chr2_g10852
